Organism: Glycine max
Source: MapMan bin assignment (PLAZA 5.0)

Genes assigned to this bin (2):
- LOC100799526 (obtusifoliol 14-alpha demethylase)
- LOC100810799 (obtusifoliol 14-alpha demethylase)

MapMan bin: Lipid metabolism > phytosterol biosynthesis > plant sterol pathway > obtusifoliol 14-alpha demethylase
Identifier: 5.5.1.2
Parent bin: Lipid metabolism > phytosterol biosynthesis > plant sterol pathway
